Glycerolipid metabolism - Spiroplasma turonicum
KEGG pathway stur00561
Organism: Spiroplasma turonicum (Prokaryotes > Bacteria > Mycoplasmatota > Spiroplasma)
Genes are placed on KEGG's reference pathway by orthology. The organism may not use every step.
Class: Metabolism > Lipid metabolism

[Reactions]
  1-Acyl-sn-glycerol 3-phosphate => Phosphatidate. Phosphatidate + CoA <=> 1-Acyl-sn-glycerol 3-phosphate + Acyl-CoA (R02241, EC 2.3.1.51). Catalysed by 1-acyl-sn-glycerol-3-phosphate acyltransferase: plsC (STURON_00258).
  Glycerol => sn-Glycerol 3-phosphate. ATP + Glycerol <=> ADP + sn-Glycerol 3-phosphate (R00847, EC 2.7.1.30). Catalysed by glycerol kinase: glpK (STURON_00544).
  Acyl phosphate + sn-Glycerol 3-phosphate => 1-Acyl-sn-glycerol 3-phosphate. Acyl phosphate + sn-Glycerol 3-phosphate <=> 1-Acyl-sn-glycerol 3-phosphate + Orthophosphate (R12241, EC 2.3.1.275). Catalysed by acyl phosphate:glycerol-3-phosphate acyltransferase: plsY (STURON_00492).
  Acyl-[acyl-carrier protein] => Acyl phosphate. Acyl-[acyl-carrier protein] + Orthophosphate <=> Acyl phosphate + Acyl-carrier protein (R12240, EC 2.3.1.274). Catalysed by phosphate acyltransferase: plsX (STURON_00190).
